KBase model GCF_000012225.1: Lipopolysaccharide biosynthesis
Organism: Aster yellows witches'-broom phytoplasma AYWB
16 reactions.
The model file names no subsystems; reactions are grouped by the subsystem or pathway that their identifiers have in BiGG, VMH, KEGG or MetaCyc, so a group may be only a fragment of its pathway.

1. D-glycero-beta-D-manno-heptose-7-phosphate aldose-ketose-isomerase, EC 5.3.1.28
   Sedoheptulose7-phosphate → D-Glycero-D-manno-heptose7-phosphate  (cytosol)

2. ATP:D-glycero-beta-D-manno-heptose 7-phosphate 1-phosphotransferase, EC 2.7.1.167
   ATP + D-Glycero-D-manno-heptose7-phosphate → ADP + H+ + D-Glycero-D-manno-heptose1-7-bisphosphate  (cytosol)

3. D-glycero-beta-D-manno-heptose 1,7-bisphosphate 7-phosphohydrolase, EC 3.1.3.82
   H2O + D-Glycero-D-manno-heptose1-7-bisphosphate → Phosphate + D-Glycero-D-manno-heptose1-phosphate  (cytosol)

4. ATP:D-glycero-beta-D-manno-heptose 1-phosphate adenylyltransferase, EC 2.7.7.70
   ATP + D-Glycero-D-manno-heptose1-phosphate → PPi + ADP-D-glycero-D-manno-heptose  (cytosol)

5. ADP-D-glycero-D-manno-heptose 6-epimerase, EC 5.1.3.20
   ADP-D-glycero-D-manno-heptose → ADP-L-glycero-D-manno-heptose  (cytosol)

6. (R)-3-Hydroxytetradecanoly-[acyl-carrier-protein]:UDP-N-acetyl-glucosamine 3-O-(3-hydroxytetradecanoyl)transferase, EC 2.3.1.129
   UDP-N-acetylglucosamine + H+ + HMA → UDP-3-O-(beta-hydroxymyristoyl)-N-acetylglucosamine + ACP  (cytosol)

7. UDP-3-O-[(3R)-3-hydroxymyristoyl]-N-acetylglucosamine amidohydrolase, EC 3.5.1.108
   H2O + UDP-3-O-(beta-hydroxymyristoyl)-N-acetylglucosamine → Acetate + UDP-3-O-(beta-hydroxymyristoyl)-D-glucosamine  (cytosol)

8. (3R)-3-hydroxymyristoyl-[acyl-carrier protein]:UDP-3-O-[(3R)-3-hydroxymyristoyl]-alpha-D-glucosamine N-acetyltransferase, EC 2.3.1.191
   UDP-3-O-(beta-hydroxymyristoyl)-D-glucosamine + HMA → UDP-2,3-bis(3-hydroxytetradecanoyl)glucosamine + ACP  (cytosol)

9. UDP-2,3-bis[(3R)-3-hydroxymyristoyl]-alpha-D-glucosamine 2,3-bis[(3R)-3-hydroxymyristoyl]-beta-D-glucosaminyl 1-phosphate phosphohydrolase, EC 3.6.1.54
   H2O + UDP-2,3-bis(3-hydroxytetradecanoyl)glucosamine → 2 H+ + UMP + Lipid X  (cytosol)

10. UDP-2,3-bis(3-hydroxytetradecanoyl)glucosamine:2,3-bis-(3-hydroxytetradecanoyl)-alpha-D-glucosaminyl-1-phosphate 2,3-bis(3-hydroxytetradecanoyl)-glucosaminyltransferase, EC 2.4.1.182
   UDP-2,3-bis(3-hydroxytetradecanoyl)glucosamine + Lipid X → UDP + Lipid A disaccharide  (cytosol)

11. ATP:2,3,2',3'-tetrakis(3-hydroxytetradecanoyl)-D-glucosaminyl-beta-D-1,6-glucosaminyl-alpha-phosphate 4-O'-phosphotransferase, EC 2.7.1.130
   ATP + Lipid A disaccharide → ADP + H+ + Lipid IV(A)  (cytosol)

12. CMP-3-deoxy-D-manno-oct-2-ulosonate:lipid IVA 3-deoxy-D-manno-oct-2-ulosonate transferase, EC 2.4.99.12
   CMP-KDO + Lipid IV(A) → CMP + H+ + KDO-lipid IV(A)  (cytosol)

13. CMP-3-deoxy-D-manno-oct-2-ulosonate:(KDO)-lipid IVA 3-deoxy-D-manno-oct-2-ulosonate transferase, EC 2.4.99.13
   CMP-KDO + KDO-lipid IV(A) → CMP + H+ + kdo2-lipid iva  (cytosol)

14. Endotoxin Synthesis (lauroyl transferase), EC 2.3.1.-, 2.3.1.241
   kdo2-lipid iva + Dodecanoyl-ACP → Lauroyl-KDO2-lipid IV(A) + ACP  (cytosol)

15. Endotoxin Synthesis (myristoyl transferase), EC 2.3.1.-
   Lauroyl-KDO2-lipid IV(A) + Myristoyl-ACP → kdo2-lipid a + ACP  (cytosol)

16. CTP:3-deoxy-D-manno-octulosonate cytidylyltransferase, EC 2.7.7.38
   CTP + KDO → PPi + H+ + CMP-KDO  (cytosol)